Organism: Cucumis sativus
Source: MapMan bin assignment (MapMan store resource 536)

Genes assigned to this bin (1):
- csav3_1g003600

MapMan bin: RNA biosynthesis > RNA polymerase II-dependent transcription > transcription initiation > TFIIe basal transcription factor heterodimer > subunit alpha
Identifier: 15.3.3.3.1
Parent bin: RNA biosynthesis > RNA polymerase II-dependent transcription > transcription initiation > TFIIe basal transcription factor heterodimer
